Organism: Solanum lycopersicum
Source: MapMan bin assignment (MapMan store resource 539)

Genes assigned to this bin (1):
- LOC101266581 (uncharacterized LOC101266581)

MapMan bin: Protein biosynthesis > organelle machinery > plastidial ribosome biogenesis > rRNA maturation > 16S-rRNA methyltransferase (CMAL)
Identifier: 17.6.2.1.3
Parent bin: Protein biosynthesis > organelle machinery > plastidial ribosome biogenesis > rRNA maturation
